Glutathione biosynthesis in Paramesorhizobium deserti

Class: Sulfur metabolism. Proteins placed by automatic annotation (unreviewed entries).

Sub-pathway: glutathione from L-cysteine and L-glutamate
Step 2 of 2: glutathione synthase (EC 6.3.2.3). Genes: gshB (ATN84_05050, A0A135I0Y4)
  gamma-L-glutamyl-L-cysteine + glycine + ATP = glutathione + ADP + phosphate + H(+) [RHEA:13557]
